Chromatin organisation > DNA methylation > cytosine methylation reader activities > methylation reader (MBD1-4/12)
Lupinus albus, MapMan bin assignment (PLAZA 5.0)

Identifier: 12.5.4.1
Parent bin: Chromatin organisation > DNA methylation > cytosine methylation reader activities

Genes assigned to this bin (3):
- Lalb_Chr24g0401801
- Lalb_Chr14g0361701
- Lalb_Chr21g0306631
